Organism: Pseudomonas wadenswilerensis. Proteins placed by automatic annotation (unreviewed entries).

Sub-pathway: S-adenosyl-L-methionine from L-methionine
Step 1 of 1: methionine adenosyltransferase (EC 2.5.1.6). Genes: metK (CCOS864_05103, A0A380T7X8)
  L-methionine + ATP + H2O = S-adenosyl-L-methionine + phosphate + diphosphate [RHEA:21080]

Pathway: S-adenosyl-L-methionine biosynthesis (amino-acid biosynthesis) in Pseudomonas wadenswilerensis.
